Myo-inositol degradation into D-glucuronate in Cervus elaphus hippelaphus

Class: Polyol metabolism. Proteins placed by automatic annotation (unreviewed entries).

Sub-pathway: D-glucuronate from myo-inositol
Step 1 of 1: inositol oxygenase (EC 1.13.99.1). Genes: Celaphus_00013666 (A0A212CD68)
  myo-inositol + O2 = D-glucuronate + H2O + H(+) [RHEA:23696]
